Pathway: Degradation of flavonoids - Brevundimonas fontaquae
KEGG pathway bfq00946
Organism: Brevundimonas fontaquae (Prokaryotes > Bacteria > Alphaproteobacteria > Brevundimonas)
Genes are placed on KEGG's reference pathway by orthology. The organism may not use every step.
Only part of this genome's gene assignments is listed here.
Class: Metabolism > Biosynthesis of other secondary metabolites

Flavonoids are polyphenolic compounds with the C6-C3-C6 skeleton structure. Natural flavonoids, including their O-glycoside and C-glycoside forms, are synthesized as plant secondary metabolites and thus ubiquitously found in foods of plant origin. Because of the potential health benefits of dietary flavonoids, there has been much interest in characterizing the involvement of gut microbiome and identifying key metabolites and their interactions. For example, equol metabolized from soy products is known to have estrogenic activity.

## Reactions
- Daidzin => Daidzein. Daidzin + H2O <=> Daidzein + beta-D-Glucose (R13051, EC 3.2.1.21). Catalysed by beta-glucosidase: JX001_15495; beta-glucosidase: JX001_02780.
- Genistin => Genistein. Genistin + H2O <=> Genistein + beta-D-Glucose (R13052, EC 3.2.1.21). Catalysed by beta-glucosidase: JX001_15495; beta-glucosidase: JX001_02780.
- Isoquercitrin => Quercetin. Isoquercitrin + H2O <=> Quercetin + beta-D-Glucose (R13065, EC 3.2.1.21). Catalysed by beta-glucosidase: JX001_15495; beta-glucosidase: JX001_02780.
- Naringenin 7-O-beta-D-glucoside => Naringenin. Naringenin 7-O-beta-D-glucoside + H2O <=> Naringenin + beta-D-Glucose (R13081, EC 3.2.1.21). Catalysed by beta-glucosidase: JX001_15495; beta-glucosidase: JX001_02780.
